Organism: Methanolobus tindarius DSM 2278. Proteins placed by automatic annotation (unreviewed entries).

Sub-pathway: dUMP from dCTP (dUTP route)
Step 2 of 2: dUTP diphosphatase (EC 3.6.1.23). Genes: dut (MettiDRAFT_1828, W9DY69)
  dUTP + H2O = dUMP + diphosphate + H(+) [RHEA:10248]

Pathway: dUMP biosynthesis (pyrimidine metabolism) in Methanolobus tindarius DSM 2278.
